Pathway: Steroid degradation - Gallaecimonas pentaromativorans 10A
KEGG pathway gpm00984
Organism: Gallaecimonas pentaromativorans 10A
Genes are placed on KEGG's reference pathway by orthology. The organism may not use every step.
Only part of this genome's gene assignments is listed here.
Class: Metabolism > Xenobiotics biodegradation and metabolism

Reactions
- 3-[(3aS,4S,5R,7aS)-5-Hydroxy-7a-methyl-1-oxooctahydro-1H-inden-4-yl]-3-oxopropanoyl-CoA => Acetyl-CoA + (3aS,4S,5R,7aS)-5-Hydroxy-7a-methyl-1-oxooctahydro-1H-indene-4-carboxyl-CoA. 3-[(3aS,4S,5R,7aS)-5-Hydroxy-7a-methyl-1-oxooctahydro-1H-inden-4-yl]-3-oxopropanoyl-CoA + CoA <=> (3aS,4S,5R,7aS)-5-Hydroxy-7a-methyl-1-oxooctahydro-1H-indene-4-carboxyl-CoA + Acetyl-CoA (R13479, EC 2.3.1.16). Catalysed by acetyl-CoA acyltransferase: fadA (AAHF08_00055).
- 9-Carboxy-6-methyl-3,7-dioxononanoyl-CoA => Acetyl-CoA + 7-Carboxy-4-methyl-5-oxoheptanoyl-CoA. 9-Carboxy-6-methyl-3,7-dioxononanoyl-CoA + CoA <=> 7-Carboxy-4-methyl-5-oxoheptanoyl-CoA + Acetyl-CoA (R13483, EC 2.3.1.16). Catalysed by acetyl-CoA acyltransferase: fadA.
- 3,24-Dioxocholest-4-en-26-oyl-CoA => Propanoyl-CoA + 3-Oxochol-4-en-24-oyl-CoA. 3,24-Dioxocholest-4-en-26-oyl-CoA + CoA <=> 3-Oxochol-4-en-24-oyl-CoA + Propanoyl-CoA (R13467, EC 2.3.1.16). Catalysed by acetyl-CoA acyltransferase: fadA.
- 3,22-Dioxochol-4-en-24-oyl-CoA => Acetyl-CoA + 3-Oxopregnene-20-carboxyl-CoA. 3,22-Dioxochol-4-en-24-oyl-CoA + CoA <=> 3-Oxopregnene-20-carboxyl-CoA + Acetyl-CoA (R13471, EC 2.3.1.16). Catalysed by acetyl-CoA acyltransferase: fadA.
